Fatty acid activation in Ottowia thiooxydans DSM 14619
Subsystem of EMBL GEMs Ottowia thiooxydans DSM 14619, a genome-scale metabolic model of Ottowia thiooxydans DSM 14619. It holds 6 reactions and 6 genes.
The model file names no subsystems; reactions are grouped by the subsystem or pathway that their identifiers have in BiGG, VMH, KEGG or MetaCyc, so a group may be only a fragment of its pathway.

- ATP + Coenzyme A + Hexadecanoate (n-C16:0) => AMP + Palmitoyl-CoA (n-C16:0CoA) + Diphosphate in the cytosol. Fatty acid  CoA ligase  hexadecanoate (EC 6.2.1.3), encoded by WP_028601954.1 or WP_028602995.1 or WP_028603953.1 or WP_028605181.1 or WP_028605997.1 or WP_084651518.1.
- ATP + Coenzyme A + Hexadecenoate (n-C16:1) => AMP + Hexadecenoyl-CoA (n-C16:1CoA) + Diphosphate in the cytosol. Fatty acid  CoA ligase  hexadecenoate, encoded by WP_028602995.1 or WP_028603953.1 or WP_028605181.1 or WP_084651518.1.
- ATP + Coenzyme A + Octadecanoate (n-C18:0) => AMP + Diphosphate + Stearoyl-CoA (n-C18:0CoA) in the cytosol. Fatty acid  CoA ligase  octadecanoate (EC 6.2.1.3), encoded by WP_084651518.1.
- ATP + Coenzyme A + Octadecenoate (n-C18:1) => AMP + Octadecenoyl-CoA (n-C18:1CoA) + Diphosphate in the cytosol. Fatty acid  CoA ligase  octadecenoate, encoded by WP_028602995.1 or WP_028603953.1 or WP_028605181.1 or WP_084651518.1.
- ATP + Coenzyme A + Arachidic acid => AMP + Diphosphate + Arachidyl coenzyme A in the cytosol. Fatty-acid--CoA ligase, encoded by WP_084651518.1.
- ATP + Coenzyme A + Octanoate (n-C8:0) => AMP + Octanoyl-CoA (n-C8:0CoA) + Diphosphate in the cytosol. Fatty-acid--CoA ligase (octanoate) (EC 6.2.1.3), encoded by WP_084651518.1.

Genes: WP_028601954.1, WP_028602995.1, WP_028603953.1, WP_028605181.1, WP_028605997.1, WP_084651518.1